C5-Branched dibasic acid metabolism - Methylovorus glucosotrophus
KEGG pathway mei00660
Organism: Methylovorus glucosotrophus (Prokaryotes > Bacteria > Betaproteobacteria > Methylovorus)
Projected from a reference pathway through KEGG orthologs, so not all of it need apply to this organism.
Class: Metabolism > Carbohydrate metabolism

Isoleucine biosynthesis, pyruvate => 2-oxobutanoate (module M00535, partly present):
(1) Pyruvate => (R)-2-Methylmalate. Reaction R07399. No gene is listed for this step.
(2) (R)-2-Methylmalate <=> 2-Methylmaleate. (R)-2-Methylmalate <=> 2-Methylmaleate + H2O (R03896, EC 4.2.1.35). Catalysed by 3-isopropylmalate/(R)-2-methylmalate dehydratase large subunit: Msip34_1554; 3-isopropylmalate/(R)-2-methylmalate dehydratase small subunit: Msip34_1552.
(3) 2-Methylmaleate <=> D-erythro-3-Methylmalate. 2-Methylmaleate + H2O <=> D-erythro-3-Methylmalate (R03898, EC 4.2.1.35). Catalysed by 3-isopropylmalate/(R)-2-methylmalate dehydratase large subunit: Msip34_1554; 3-isopropylmalate/(R)-2-methylmalate dehydratase small subunit: Msip34_1552.
(4) D-erythro-3-Methylmalate <=> 2-Oxobutanoate. 2-Oxobutanoate + CO2 + NADH + H+ <=> D-erythro-3-Methylmalate + NAD+ (R00994, EC 1.1.1.85). Catalysed by 3-isopropylmalate dehydrogenase: Msip34_1551.

Further reactions:
Pyruvate => (S)-2-Acetolactate. (S)-2-Acetolactate + CO2 <=> 2 Pyruvate (R00226, EC 2.2.1.6). Catalysed by acetolactate synthase I/II/III large subunit: Msip34_0609; acetolactate synthase I/III small subunit: Msip34_0608.
Itaconate <=> Itaconyl-CoA. ATP + Itaconate + CoA <=> ADP + Orthophosphate + Itaconyl-CoA (R02404, EC 6.2.1.5). Catalysed by succinyl-CoA synthetase alpha subunit: Msip34_0906; succinyl-CoA synthetase beta subunit: Msip34_0905.
